MapMan bin: Vesicle trafficking > endocytic trafficking > clathrin-independent machinery > adapter protein (Flotillin)
Species: Allium sativum
Database: MapMan bin assignment (PLAZA 5.0)
Identifier: 22.4.5.1
Parent bin: Vesicle trafficking > endocytic trafficking > clathrin-independent machinery

Genes assigned to this bin (1):
- Asa4G01255
